UDP-alpha-D-xylose biosynthesis in Pseudoxanthomonas spadix BD-a59

Class: Nucleotide-sugar biosynthesis. Proteins placed by automatic annotation (unreviewed entries).

Other members. Genes: DSC_08850 (G7UVV1)
